Organism: Blastococcus xanthinilyticus. Proteins placed by automatic annotation (unreviewed entries).

Sub-pathway: GMP from XMP (L-Gln route)
Step 1 of 1: GMP synthase (glutamine-hydrolyzing) (EC 6.3.5.2). Genes: guaA (BD833_102235, A0A5S5D3A7)
  XMP + L-glutamine + ATP + H2O = GMP + L-glutamate + AMP + diphosphate + 2 H(+) [RHEA:11680]

Pathway: GMP biosynthesis (purine metabolism) in Blastococcus xanthinilyticus.
